# Glycolysis / Gluconeogenesis - Pimelobacter simplex
KEGG pathway psim00010
Organism: Pimelobacter simplex (Prokaryotes > Bacteria > Actinomycetota > Pimelobacter)
The steps and any description are KEGG's general ones. This genome's genes are matched to them by orthology.
Class: Metabolism > Carbohydrate metabolism

[Glycolysis (Embden-Meyerhof pathway), glucose => pyruvate (module M00001, complete in this genome)]
1. alpha-D-Glucose => alpha-D-Glucose 6-phosphate. ATP + alpha-D-Glucose <=> ADP + alpha-D-Glucose 6-phosphate (R01786, EC 2.7.1.2). Catalysed by glucokinase: KR76_11095, KR76_11100.
2. alpha-D-Glucose 6-phosphate <=> D-Fructose 6-phosphate (R13199, EC 5.3.1.9). Catalysed by glucose-6-phosphate isomerase: KR76_14035.
3. D-Fructose 6-phosphate => D-Fructose 1,6-bisphosphate. ATP + D-Fructose 6-phosphate <=> ADP + D-Fructose 1,6-bisphosphate (R00756, EC 2.7.1.11). Catalysed by ATP-dependent phosphofructokinase / diphosphate-dependent phosphofructokinase: KR76_11175.
4. D-Fructose 1,6-bisphosphate <=> Glycerone phosphate + D-Glyceraldehyde 3-phosphate (R01068, EC 4.1.2.13). Catalysed by fructose-bisphosphate aldolase, class II: KR76_23625.
5. Glycerone phosphate <=> D-Glyceraldehyde 3-phosphate. D-Glyceraldehyde 3-phosphate <=> Glycerone phosphate (R01015, EC 5.3.1.1). Catalysed by triosephosphate isomerase (TIM): KR76_14060.
6. D-Glyceraldehyde 3-phosphate <=> 3-Phospho-D-glyceroyl phosphate. Reaction R01061 or R01063. No gene is listed for this step.
7. 3-Phospho-D-glyceroyl phosphate <=> 3-Phospho-D-glycerate. ATP + 3-Phospho-D-glycerate <=> ADP + 3-Phospho-D-glyceroyl phosphate (R01512, EC 2.7.2.3). Catalysed by phosphoglycerate kinase: KR76_14065.
8. 3-Phospho-D-glycerate <=> 2-Phospho-D-glycerate. 2-Phospho-D-glycerate <=> 3-Phospho-D-glycerate (R01518, EC 5.4.2.11). Catalysed by 2,3-bisphosphoglycerate-dependent phosphoglycerate mutase: KR76_22040.
9. 2-Phospho-D-glycerate <=> Phosphoenolpyruvate. 2-Phospho-D-glycerate <=> Phosphoenolpyruvate + H2O (R00658, EC 4.2.1.11). Catalysed by enolase 1/2/3: KR76_08885.
10. Phosphoenolpyruvate => Pyruvate. ATP + Pyruvate <=> ADP + Phosphoenolpyruvate (R00200, EC 2.7.1.40). Catalysed by pyruvate kinase: KR76_11575.

[Gluconeogenesis, oxaloacetate => fructose-6P (module M00003, complete in this genome)]
1. Oxaloacetate => Phosphoenolpyruvate. GTP + Oxaloacetate <=> GDP + Phosphoenolpyruvate + CO2 (R00431, EC 4.1.1.32). Catalysed by phosphoenolpyruvate carboxykinase (GTP): KR76_24975. Alternatively: ITP + Oxaloacetate <=> IDP + Phosphoenolpyruvate + CO2 (R00726, EC 4.1.1.32). Catalysed by phosphoenolpyruvate carboxykinase (GTP): KR76_24975.
2. Phosphoenolpyruvate <=> 2-Phospho-D-glycerate. Reaction R00658 (KR76_08885), as in step 9 of module M00001.
3. 2-Phospho-D-glycerate <=> 3-Phospho-D-glycerate. Reaction R01518 (KR76_22040), as in step 8 of module M00001.
4. 3-Phospho-D-glycerate <=> 3-Phospho-D-glyceroyl phosphate. Reaction R01512 (KR76_14065), as in step 7 of module M00001.
5. 3-Phospho-D-glyceroyl phosphate <=> D-Glyceraldehyde 3-phosphate. Reaction R01061 or R01063. No gene is listed for this step.
6. D-Glyceraldehyde 3-phosphate <=> Glycerone phosphate. Reaction R01015 (KR76_14060), as in step 5 of module M00001.
7. Glycerone phosphate + D-Glyceraldehyde 3-phosphate <=> D-Fructose 1,6-bisphosphate. Reaction R01068 (KR76_23625), as in step 4 of module M00001.
8. D-Fructose 1,6-bisphosphate => D-Fructose 6-phosphate. D-Fructose 1,6-bisphosphate + H2O <=> D-Fructose 6-phosphate + Orthophosphate (R00762, EC 3.1.3.11). Catalysed by fructose-1,6-bisphosphatase II: KR76_06440.

[Pyruvate oxidation, pyruvate => acetyl-CoA (module M00307, complete in this genome)]
1. Pyruvate + Thiamin diphosphate => 2-(alpha-Hydroxyethyl)thiamine diphosphate. Pyruvate + Thiamin diphosphate <=> 2-(alpha-Hydroxyethyl)thiamine diphosphate + CO2 (R00014, EC 1.2.4.1). Catalysed by pyruvate dehydrogenase E1 component: KR76_02840.
2. 2-(alpha-Hydroxyethyl)thiamine diphosphate + Enzyme N6-(lipoyl)lysine <=> [Dihydrolipoyllysine-residue acetyltransferase] S-acetyldihydrolipoyllysine + Thiamin diphosphate (R03270, EC 1.2.4.1). Catalysed by pyruvate dehydrogenase E1 component: KR76_02840.
3. [Dihydrolipoyllysine-residue acetyltransferase] S-acetyldihydrolipoyllysine <=> Acetyl-CoA + Enzyme N6-(dihydrolipoyl)lysine. Acetyl-CoA + Enzyme N6-(dihydrolipoyl)lysine <=> CoA + [Dihydrolipoyllysine-residue acetyltransferase] S-acetyldihydrolipoyllysine (R02569, EC 2.3.1.12). Catalysed by pyruvate dehydrogenase E2 component (dihydrolipoyllysine-residue acetyltransferase): KR76_15685.
* Alternative to steps 1-3: Pyruvate => Acetyl-CoA. Pyruvate + CoA + NAD+ <=> Acetyl-CoA + CO2 + NADH + H+ (R00209, EC 1.2.1.104). Catalysed by pyruvate dehydrogenase E1 component: KR76_02840; dihydrolipoyl dehydrogenase: KR76_20325; pyruvate dehydrogenase E2 component (dihydrolipoyllysine-residue acetyltransferase): KR76_15685. Alternatively: 2 Reduced ferredoxin + Acetyl-CoA + CO2 + 2 H+ <=> 2 Oxidized ferredoxin + Pyruvate + CoA (R01196, EC 1.2.7.11). Catalysed by 2-oxoglutarate/2-oxoacid ferredoxin oxidoreductase subunit alpha: KR76_03900, KR76_19660, KR76_22410; 2-oxoglutarate/2-oxoacid ferredoxin oxidoreductase subunit beta: KR76_03895, KR76_19665, KR76_22415.
4. Enzyme N6-(dihydrolipoyl)lysine <=> Enzyme N6-(lipoyl)lysine. Enzyme N6-(dihydrolipoyl)lysine + NAD+ <=> Enzyme N6-(lipoyl)lysine + NADH + H+ (R07618, EC 1.8.1.4). Catalysed by dihydrolipoyl dehydrogenase: KR76_20325.

[Further reactions]
* alpha-D-Glucose <=> beta-D-Glucose (R01602, EC 5.1.3.3). Catalysed by aldose 1-epimerase: KR76_12395.
* beta-D-Glucose => beta-D-Glucose 6-phosphate. ATP + beta-D-Glucose <=> ADP + beta-D-Glucose 6-phosphate (R01600, EC 2.7.1.2). Catalysed by glucokinase: KR76_11095, KR76_11100.
* alpha-D-Glucose 6-phosphate <=> beta-D-Glucose 6-phosphate (R02739, EC 5.3.1.9). Catalysed by glucose-6-phosphate isomerase: KR76_14035.
* alpha-D-Glucose 6-phosphate <=> beta-D-Fructose 6-phosphate (R02740, EC 5.3.1.9). Catalysed by glucose-6-phosphate isomerase: KR76_14035.
* D-Fructose 6-phosphate <=> D-Fructose 1,6-bisphosphate. Diphosphate + D-Fructose 6-phosphate <=> Orthophosphate + D-Fructose 1,6-bisphosphate (R00764, EC 2.7.1.90). Catalysed by ATP-dependent phosphofructokinase / diphosphate-dependent phosphofructokinase: KR76_11175.
* Acetyl-CoA => Acetate. ATP + Acetate + CoA <=> ADP + Acetyl-CoA + Orthophosphate (R00229, EC 6.2.1.13). Catalysed by acetate---CoA ligase (ADP-forming): KR76_18610.
* Acetaldehyde <=> Acetate. Acetaldehyde + NAD+ + H2O <=> Acetate + NADH + H+ (R00710, EC 1.2.1.3). Catalysed by aldehyde dehydrogenase (NAD+): KR76_04960, KR76_06790, KR76_20520, KR76_24860.
* Acetaldehyde <=> Acetate. Acetaldehyde + NADP+ + H2O <=> Acetate + NADPH + H+ (R00711, EC 1.2.1.-). Catalysed by aldehyde dehydrogenase: KR76_24715.
* Ethanol <=> Acetaldehyde. Ethanol + NADP+ <=> Acetaldehyde + NADPH + H+ (R00746, EC 1.1.1.2). Catalysed by alcohol dehydrogenase (NADP+): KR76_02390.
* Ethanol <=> Acetaldehyde. Ethanol + NAD+ <=> Acetaldehyde + NADH + H+ (R00754, EC 1.1.1.1). Catalysed by alcohol dehydrogenase, propanol-preferring: KR76_02215, KR76_22225.

[Modules complete in this genome]
* Glycolysis, core module involving three-carbon compounds (M00002)
* Gluconeogenesis, oxaloacetate => fructose-6P (M00003)
* Glycolysis (Embden-Meyerhof pathway), glucose => pyruvate (M00001)
* Pyruvate oxidation, pyruvate => acetyl-CoA (M00307)
